Vesicle trafficking > post-Golgi trafficking > target membrane fusion > membrane fusion complexes > Qa-type SNARE components
Salvia bowleyana, MapMan bin assignment (PLAZA 5.0)

Identifier: 22.3.5.1.1
Parent bin: Vesicle trafficking > post-Golgi trafficking > target membrane fusion > membrane fusion complexes
Child terms with annotated genes: Vesicle trafficking > post-Golgi trafficking > target membrane fusion > membrane fusion complexes > Qa-type SNARE components > SYP1-group component (3); Vesicle trafficking > post-Golgi trafficking > target membrane fusion > membrane fusion complexes > Qa-type SNARE components > SYP2-group component (3); Vesicle trafficking > post-Golgi trafficking > target membrane fusion > membrane fusion complexes > Qa-type SNARE components > SYP3-group component (3); Vesicle trafficking > post-Golgi trafficking > target membrane fusion > membrane fusion complexes > Qa-type SNARE components > SYP4-group component (1); Vesicle trafficking > post-Golgi trafficking > target membrane fusion > membrane fusion complexes > Qa-type SNARE components > SYP8-group component (1)

Vesicle trafficking > post-Golgi trafficking > target membrane fusion > membrane fusion complexes > Qa-type SNARE components > SYP1-group component (3):
SalBow3G0680, SalBow2G0246, SalBow1G6407

Vesicle trafficking > post-Golgi trafficking > target membrane fusion > membrane fusion complexes > Qa-type SNARE components > SYP2-group component (3):
- SalBow2G2914
- SalBow6G5822
- SalBow1G1647

Vesicle trafficking > post-Golgi trafficking > target membrane fusion > membrane fusion complexes > Qa-type SNARE components > SYP3-group component (3):
SalBow4G1136 SalBow8G4140 SalBow6G5206

Vesicle trafficking > post-Golgi trafficking > target membrane fusion > membrane fusion complexes > Qa-type SNARE components > SYP4-group component (1):
- SalBow7G0446

Vesicle trafficking > post-Golgi trafficking > target membrane fusion > membrane fusion complexes > Qa-type SNARE components > SYP8-group component (1):
- SalBow6G7043
